A KEGG organism pathway
Organism: Odocoileus virginianus (white-tailed deer) (Eukaryotes > Animals > Mammals > Artiodactyla)
Genes are placed on KEGG's reference pathway by orthology. The organism may not use every step.

[Genes]
- EGFR (110135620): epidermal growth factor receptor [K04361; EC 2.7.10.1]
- CLDN25 (110124272): claudin [K06087]
- CLDN1 (110124320): claudin [K06087]
- CLDN16 (110124323): claudin [K06087]
- CLDN18 (110126385): claudin [K06087]
- CLDN15 (110126458): claudin [K06087]
- CLDN2 (110127623): claudin [K06087]
- CLDN34 (110132259): claudin [K06087]
- CLDN23 (110137891): claudin [K06087]
- CLDN3 (110139186): claudin [K06087]
- CLDN4 (110139187): claudin [K06087]
- CLDN10 (110142409): claudin [K06087]
- CLDN8 (110142977): claudin [K06087]
- CLDN17 (110142982): claudin [K06087]
- CLDN5 (110143708): claudin [K06087]
- CLDN11 (110145806): claudin [K06087]
- CLDN6 (110148429): claudin [K06087]
- CLDN9 (110148442): claudin [K06087]
- CLDN7 (110150177): claudin [K06087]
- CLDN12 (110150700): claudin [K06087]
- CLDN14 (110150854): claudin [K06087]
- CLDN19 (110151371): claudin [K06087]
- 110151933: claudin [K06087]
- 110151935: claudin [K06087]
- OCLN (110152006): occludin [K06088]
- HSPG2 (110125470): basement membrane-specific heparan sulfate proteoglycan core protein [K06255]
- CD9 (110152771): (RefSeq) CD9 antigen [K06460]
- CD63 (110147169): (RefSeq) CD63 antigen [K06497]
- CD81 (110130969): (RefSeq) CD81 antigen [K06508]
- LAMP1 (110138918): (RefSeq) lysosome-associated membrane glycoprotein 1 isoform X1 [K06528]
- EPCAM (110134394): (RefSeq) epithelial cell adhesion molecule isoform X1 [K06737]
- TSG101 (110146735): ESCRT-I complex subunit TSG101 [K12183]
- VPS4A (110129645): vacuolar protein-sorting-associated protein 4 [K12196]
- VPS4B (110145362): vacuolar protein-sorting-associated protein 4 [K12196]
- CHMP1A (110132128): charged multivesicular body protein 1 [K12197]
- CHMP1B (110150658): charged multivesicular body protein 1 [K12197]
- PDCD6IP (110147384): programmed cell death 6-interacting protein [K12200]
- LDLR (110137745): low-density lipoprotein receptor [K12473]
- SCARB1 (110142251): scavenger receptor class B, member 1 [K13885]
- SLC10A1 (110144816): solute carrier family 10 (sodium/bile acid cotransporter), member 1 [K14341]
- CHMP7 (110128093): charged multivesicular body protein 7 [K15053]
- IST1 (110130350): vacuolar protein sorting-associated protein IST1 [K19476]
- TGOLN2 (110134765): trans-Golgi network integral membrane protein [K27870]

The pathway described above: Virion - Hepatitis viruses - Odocoileus virginianus (white-tailed deer)
KEGG pathway ovr03272
Class: Genetic Information Processing > Information processing in viruses
